Chorismate biosynthesis in Shewanella pealeana ATCC 700345

Class: Metabolic intermediate biosynthesis. Proteins placed by automatic annotation (unreviewed entries).

Sub-pathway: chorismate from D-erythrose 4-phosphate and phosphoenolpyruvate
Step 1 of 7: 3-deoxy-7-phosphoheptulonate synthase (EC 2.5.1.54). Genes: Spea_0837 (A8H0S7), Spea_1053 (A8H1E3), Spea_2551 (A8H5N4)
  D-erythrose 4-phosphate + phosphoenolpyruvate + H2O = 7-phospho-2-dehydro-3-deoxy-D-arabino-heptonate + phosphate [RHEA:14717]
Step 3 of 7: 3-dehydroquinate dehydratase (EC 4.2.1.10). Genes: aroQ (Spea_0534, A8GZX5)
  3-dehydroquinate = 3-dehydroshikimate + H2O [RHEA:21096]
Step 7 of 7: chorismate synthase (EC 4.2.3.5). Genes: aroC (Spea_2588, A8H5S1)
  5-O-(1-carboxyvinyl)-3-phosphoshikimate = chorismate + phosphate [RHEA:21020]
